folate polyglutamylation in Oribacterium sp. NK2B42
Subsystem of Oribacterium_sp._NK2B42_[OrispNK2B42_FD]-draft (thh32/MiMiC2), a genome-scale metabolic model of Oribacterium sp. NK2B42. It holds 3 reactions and 2 genes.

1. Formate:tetrahydrofolate ligase (ADP-forming) (rxn00690_c0), EC 6.3.4.3
   ATP + Formate + Tetrahydrofolate → Phosphate + ADP + 10-Formyltetrahydrofolate  (cytosol)
   Genes: scaffold00013_63946_62360
   KEGG R00943; MetaNetX MNXR99672

2. 5,10-Methylenetetrahydrofolate:glycine hydroxymethyltransferase (rxn00692_c0), EC 2.1.2.1
   H2O + Glycine + 5-10-Methylenetetrahydrofolate ⇌ L-Serine + Tetrahydrofolate  (cytosol)
   Genes: scaffold00005_51076_52305
   KEGG R00945; MetaNetX MNXR100142

3. 5,10-methylenetetrahydromethanopterin:glycine hydroxymethyltransferase (rxn15964_c0), EC 2.1.2.1
   L-Serine + H4MPT → H2O + Glycine + 5,10-Methylenetetrahydromethanopterin  (cytosol)
   Genes: scaffold00005_51076_52305

Genes: scaffold00013_63946_62360, scaffold00005_51076_52305